Fatty Acid Metabolism in Bacillus salsus IBRC M10078
Subsystem of EMBL GEMs Bacillus salsus IBRC M10078, a genome-scale metabolic model of Bacillus salsus IBRC M10078. It holds 5 reactions and 1 gene.
The model file names no subsystems; reactions are grouped by the subsystem or pathway that their identifiers have in BiGG, VMH, KEGG or MetaCyc, so a group may be only a fragment of its pathway.

reaction | equation | compartment | EC | gene rule | PMID
DESAT18: Stearoyl CoA desaturase  n C180CoA   n C181CoA | H+ + NADPH + O2 + Stearoyl-CoA (n-C18:0CoA) => 2 H2O + NADP+ + Octadecenoyl-CoA (n-C18:1CoA) | cytosol | 1.14.19.1 | WP_090849079.1 | -
FAO1: Fatty acid oxidation (tetradecanoate) | ATP + 7 CoA + 6 FAD + 6 H2O + 6 NAD+ + Tetradecanoate (n-C14:0) => 7 Acetyl-CoA + AMP + 6 FADH2 + 6 H+ + 6 NADH + Diphosphate | cytosol | - | - | -
FAO2: Fatty acid oxidation (n-C16:0) | ATP + 8 CoA + 7 FAD + 7 H2O + Hexadecanoate (n-C16:0) + 7 NAD+ => 8 Acetyl-CoA + AMP + 7 FADH2 + 7 H+ + 7 NADH + Diphosphate | cytosol | - | - | -
FAO3: Fatty acid oxidation (octadecanoate) | ATP + 9 CoA + 8 FAD + 8 H2O + 8 NAD+ + Octadecanoate (n-C18:0) => 9 Acetyl-CoA + AMP + 8 FADH2 + 8 H+ + 8 NADH + Diphosphate | cytosol | - | - | -
FAS200 | 3 H+ + Malonyl-CoA + 2 NADPH + Octadecanoate (n-C18:0) => CO2 + CoA + H2O + 2 NADP+ + Arachidic acid | cytosol | - | - | -